Organism: Burkholderia cenocepacia J2315. Proteins placed by automatic annotation (unreviewed entries).

Sub-pathway: coproporphyrinogen-III from 5-aminolevulinate
Step 1 of 4: porphobilinogen synthase (EC 4.2.1.24). Genes: hemB (BCAL0264, B4E5Y8)
  2 5-aminolevulinate = porphobilinogen + 2 H2O + H(+) [RHEA:24064]

Sub-pathway: protoporphyrinogen-IX from coproporphyrinogen-III (AdoMet route)
Step 1 of 1: coproporphyrinogen dehydrogenase (EC 1.3.98.3). Genes: hemN (BCAL3094, B4ECB5)
  coproporphyrinogen III + 2 S-adenosyl-L-methionine = protoporphyrinogen IX + 2 5'-deoxyadenosine + 2 L-methionine + 2 CO2 [RHEA:15425]

Sub-pathway: protoporphyrin-IX from protoporphyrinogen-IX
Step 1 of 1. Genes: BCAL3369 (B4EEV7), BCAM2614 (B4EKA0)
  protoporphyrinogen IX + 3 A = protoporphyrin IX + 3 AH2 [RHEA:62000]

Pathway: protoporphyrin-IX biosynthesis (porphyrin-containing compound metabolism) in Burkholderia cenocepacia J2315.
